A KEGG organism pathway
Organism: Spirosoma sp. KCTC 42546 (Prokaryotes > Bacteria > Bacteroidota > Spirosoma)
Genes are placed on KEGG's reference pathway by orthology. The organism may not use every step.
Only part of this genome's gene assignments is listed here.

## Reaction sequence 1 (genes listed for only part of it)
1. L-Tyrosine <=> 3-(4-Hydroxyphenyl)pyruvate. L-Tyrosine + 2-Oxoglutarate <=> 3-(4-Hydroxyphenyl)pyruvate + L-Glutamate (R00734, EC 2.6.1.1, 2.6.1.9). Catalysed by aspartate aminotransferase: EXU85_05610; histidinol-phosphate aminotransferase: hisC (EXU85_17650), EXU85_26950, EXU85_32180.
2. 3-(4-Hydroxyphenyl)pyruvate => Homogentisate. 3-(4-Hydroxyphenyl)pyruvate + Oxygen <=> Homogentisate + CO2 (R02521, EC 1.13.11.27). Catalysed by 4-hydroxyphenylpyruvate dioxygenase: hppD (EXU85_06380).
3. Homogentisate => 4-Maleylacetoacetate. Homogentisate + Oxygen <=> 4-Maleylacetoacetate (R02519, EC 1.13.11.5). Catalysed by homogentisate 1,2-dioxygenase: EXU85_06385.
4. 4-Maleylacetoacetate => 4-Fumarylacetoacetate. Reaction R03181.
5. 4-Fumarylacetoacetate => Acetoacetate + Fumarate. Acetoacetate + Fumarate <=> 4-Fumarylacetoacetate + H2O (R01364, EC 3.7.1.2). Catalysed by fumarylacetoacetase: fahA (EXU85_06365).

## Further reactions
  Tyramine => 4-Hydroxyphenylacetaldehyde. Tyramine + H2O + Oxygen <=> 4-Hydroxyphenylacetaldehyde + Ammonia + Hydrogen peroxide (R02382, EC 1.4.3.4). Catalysed by monoamine oxidase: EXU85_32185, EXU85_34955.
  2,4-Dihydroxyhept-2-enedioate => Succinate semialdehyde. Succinate semialdehyde + Pyruvate <=> 2,4-Dihydroxyhept-2-enedioate (R01647, EC 4.1.2.52). Catalysed by 4-hydroxy-2-oxoheptanedioate aldolase: EXU85_08525, EXU85_18625.
  Succinate semialdehyde => Succinate. Succinate semialdehyde + NAD+ + H2O <=> Succinate + NADH + H+ (R00713, EC 1.2.1.16). Catalysed by succinate-semialdehyde dehydrogenase / glutarate-semialdehyde dehydrogenase: EXU85_34430.
  Succinate semialdehyde => Succinate. Succinate semialdehyde + NADP+ + H2O <=> Succinate + NADPH + H+ (R00714, EC 1.2.1.16, 1.2.1.79). Catalysed by succinate-semialdehyde dehydrogenase / glutarate-semialdehyde dehydrogenase: EXU85_34430.
  Dopamine => 3,4-Dihydroxyphenylacetaldehyde. Dopamine + H2O + Oxygen <=> 3,4-Dihydroxyphenylacetaldehyde + Ammonia + Hydrogen peroxide (R04300, EC 1.4.3.4). Catalysed by monoamine oxidase: EXU85_32185, EXU85_34955.
  3-Methoxytyramine => 3-Methoxy-4-hydroxyphenylacetaldehyde. 3-Methoxytyramine + H2O + Oxygen <=> 3-Methoxy-4-hydroxyphenylacetaldehyde + Hydrogen peroxide + Ammonia (R04890, EC 1.4.3.4). Catalysed by monoamine oxidase: EXU85_32185, EXU85_34955.
  L-Noradrenaline => 3,4-Dihydroxymandelaldehyde. L-Noradrenaline + H2O + Oxygen <=> 3,4-Dihydroxymandelaldehyde + Ammonia + Hydrogen peroxide (R02532, EC 1.4.3.4). Catalysed by monoamine oxidase: EXU85_32185, EXU85_34955.
  L-Normetanephrine => 3-Methoxy-4-hydroxyphenylglycolaldehyde. L-Normetanephrine + H2O + Oxygen <=> 3-Methoxy-4-hydroxyphenylglycolaldehyde + Ammonia + Hydrogen peroxide (R04893, EC 1.4.3.4). Catalysed by monoamine oxidase: EXU85_32185, EXU85_34955.
  L-Adrenaline => 3,4-Dihydroxymandelaldehyde. L-Adrenaline + H2O + Oxygen <=> 3,4-Dihydroxymandelaldehyde + Methylamine + Hydrogen peroxide (R02919, EC 1.4.3.4). Catalysed by monoamine oxidase: EXU85_32185, EXU85_34955.
  L-Metanephrine => 3-Methoxy-4-hydroxyphenylglycolaldehyde. L-Metanephrine + H2O + Oxygen <=> 3-Methoxy-4-hydroxyphenylglycolaldehyde + Hydrogen peroxide + Methylamine (R04894, EC 1.4.3.4). Catalysed by monoamine oxidase: EXU85_32185, EXU85_34955.

This pathway is Tyrosine metabolism - Spirosoma sp. KCTC 42546.
KEGG pathway spik00350
Class: Metabolism > Amino acid metabolism
